model_VN_M9_vio-fad (27410/group-assignment-2021-group_1_vibrio_natriegens_2021): Citric Acid Cycle
Organism: Vibrio natriegens NBRC 15636 = ATCC 14048 = DSM 759
15 reactions and 24 genes.
The model file names no subsystems; reactions are grouped by the subsystem or pathway that their identifiers have in BiGG, VMH, KEGG or MetaCyc, so a group may be only a fragment of its pathway.

- CoA + S Succinyldihydrolipoamide -> Succinyl-CoA + Dihydrolipoamide in the cytosol. Oxoglutarate dehydrogenase (dihydrolipoamide S-succinyltransferase) (EC 2.3.1.61), no gene assigned.
- ATP + CoA + Succinate <-> ADP + Phosphate + Succinyl-CoA in the cytosol. Succinyl-CoA synthetase (ADP-forming) (EC 6.2.1.5), encoded by WP_020336086.1 or (WP_014231152.1 and WP_014231153.1).
- 2-Demethylmenaquinol 8 + Fumarate -> 2-Demethylmenaquinone 8 + Succinate in the cytosol. Fumarate reductase (EC 1.3.99.1), encoded by (WP_014233228.1 and WP_014233229.1 and WP_020336199.1) or (WP_014233228.1 and WP_020336198.1 and WP_020336199.1) or (WP_014233229.1 and WP_020336198.1 and WP_020336199.1) or (WP_014233228.1 and WP_014233229.1 and WP_020336198.1 and WP_020336199.1).
- Fumarate + H2O <-> L-Malate in the cytosol. Fumarase (EC 4.2.1.2), encoded by WP_014232348.1 or WP_020336219.1.
- L-Malate + NAD+ <-> H+ + NADH + Oxaloacetate in the cytosol. Malate dehydrogenase (EC 1.1.1.37), encoded by WP_014230708.1 or WP_014233519.1.
- Acetyl-CoA + H2O + Oxaloacetate -> Citrate + CoA + H+ in the cytosol. Citrate synthase (EC 2.3.3.3), encoded by WP_020334027.1.
- Citrate <-> Isocitrate in the cytosol. Aconitase (EC 4.2.1.3), encoded by WP_020333930.1.
- Cis-Aconitate + H2O <-> Isocitrate in the cytosol. Aconitase (half-reaction B, Isocitrate hydro-lyase) (EC 4.2.1.3), encoded by WP_020333930.1.
- Isocitrate + NADP+ <-> 2-Oxoglutarate + CO2 + NADPH in the cytosol. Isocitrate dehydrogenase (NADP) (EC 1.1.1.42), encoded by WP_014231318.1.
- 2-Oxoglutarate + CoA + NAD+ -> CO2 + NADH + Succinyl-CoA in the cytosol. 2-Oxogluterate dehydrogenase (EC 2.3.1.61), encoded by WP_020336079.1 or (WP_014231151.1 and WP_014232944.1 and WP_020336307.1).
- Citrate <-> Cis-Aconitate + H2O in the cytosol. Aconitase (half-reaction A, Citrate hydro-lyase) (EC 4.2.1.3), encoded by WP_020333930.1.
- L-Malate + Ubiquinone-8 -> Oxaloacetate + Ubiquinol-8 in the cytosol. Malate dehydrogenase (ubiquinone 8 as acceptor), encoded by WP_020333178.1 or WP_020333856.1.
- L-Malate + Menaquinone 8 -> Menaquinol 8 + Oxaloacetate in the cytosol. Malate dehydrogenase (menaquinone 8 as acceptor), encoded by WP_020333178.1 or WP_020333856.1.
- Fumarate + Menaquinol 8 -> Menaquinone 8 + Succinate in the cytosol. Fumarate reductase, encoded by (WP_014233228.1 and WP_014233229.1 and WP_020336199.1) or (WP_014233228.1 and WP_020336198.1 and WP_020336199.1) or (WP_014233229.1 and WP_020336198.1 and WP_020336199.1) or (WP_014233228.1 and WP_014233229.1 and WP_020336198.1 and WP_020336199.1).
- FADH2 + Fumarate -> FAD + Succinate in the cytosol. Succinate dehydrogenase (EC 1.3.5.1), encoded by WP_014231146.1 and WP_014231147.1 and WP_014231148.1 and WP_014231149.1.